augustus_masked-scaffold4241-abinit-gene-0.0 targets
Eragrostis tef, PlantRegMap

Method: promoter motif matches that lie in conserved elements or pass the FunTFBS conservation filter

Targets with a functional binding site (FunTFBS) (19):
snap_masked-scaffold2816-abinit-gene-0.14, augustus_masked-scaffold100-abinit-gene-1.5, maker-scaffold1859-augustus-gene-0.27, maker-scaffold2150-augustus-gene-0.32, maker-scaffold5134-snap-gene-0.27, maker-scaffold783-snap-gene-1.61, maker-scaffold1676-augustus-gene-1.34, maker-scaffold3403-augustus-gene-0.11, augustus_masked-scaffold5434-abinit-gene-0.6, maker-scaffold6042-augustus-gene-0.32, maker-scaffold781-snap-gene-3.45, maker-scaffold12959-snap-gene-0.14, maker-scaffold1636-augustus-gene-2.34, maker-scaffold13894-snap-gene-0.16, augustus_masked-scaffold109-abinit-gene-0.7, maker-scaffold7591-snap-gene-1.43, maker-scaffold6042-snap-gene-0.48, maker-scaffold585-snap-gene-1.73, maker-scaffold6369-augustus-gene-1.23

Targets with a motif in a conserved element (148):
maker-scaffold12320-augustus-gene-0.29 augustus_masked-scaffold699-abinit-gene-0.3 maker-scaffold8463-snap-gene-0.51 snap_masked-scaffold1744-abinit-gene-0.11 maker-scaffold722-augustus-gene-0.32 maker-scaffold2533-augustus-gene-0.21 augustus_masked-scaffold2528-abinit-gene-0.5 maker-scaffold4052-snap-gene-0.31 maker-scaffold1391-augustus-gene-1.25 maker-scaffold10219-augustus-gene-0.31 maker-scaffold8583-augustus-gene-0.24 maker-scaffold8973-snap-gene-0.33 snap_masked-scaffold5033-abinit-gene-0.12 maker-scaffold2230-augustus-gene-0.23 augustus_masked-scaffold2312-abinit-gene-1.14 maker-scaffold8618-augustus-gene-0.18 snap_masked-scaffold2694-abinit-gene-2.11 maker-scaffold3167-snap-gene-0.52 maker-scaffold3360-augustus-gene-0.20 maker-scaffold7909-augustus-gene-0.26 snap_masked-scaffold7481-abinit-gene-0.12 maker-scaffold141-augustus-gene-1.28 maker-scaffold6284-augustus-gene-0.34 maker-scaffold1232-snap-gene-0.30 maker-scaffold6051-snap-gene-0.37
augustus_masked-scaffold7689-abinit-gene-0.4 maker-scaffold1973-snap-gene-1.40 maker-scaffold3739-snap-gene-0.36 maker-scaffold2923-augustus-gene-1.34 maker-scaffold2738-snap-gene-0.49 maker-scaffold9044-augustus-gene-0.22 maker-scaffold4556-snap-gene-0.34 maker-scaffold3135-snap-gene-0.31 snap_masked-scaffold7842-abinit-gene-0.12 snap_masked-scaffold12446-abinit-gene-0.5 maker-scaffold624-augustus-gene-0.42 maker-scaffold1740-snap-gene-1.14 maker-scaffold3963-augustus-gene-0.10 augustus_masked-scaffold1662-abinit-gene-0.2 maker-scaffold105-augustus-gene-4.51 snap_masked-scaffold10713-abinit-gene-0.19 snap_masked-scaffold9560-abinit-gene-0.16 maker-scaffold3809-augustus-gene-1.42 maker-scaffold2871-snap-gene-1.53 maker-scaffold6241-snap-gene-0.31 maker-scaffold948-augustus-gene-0.14 maker-scaffold6676-snap-gene-0.26 maker-scaffold6916-augustus-gene-0.22 maker-scaffold3204-augustus-gene-1.27 maker-scaffold8314-augustus-gene-0.28
snap_masked-scaffold1506-abinit-gene-1.7 maker-scaffold2194-snap-gene-1.38 maker-scaffold4116-snap-gene-1.46 maker-scaffold4288-snap-gene-1.35 maker-scaffold366-snap-gene-0.40 augustus_masked-scaffold6004-abinit-gene-1.7 maker-scaffold3767-augustus-gene-1.27 maker-scaffold10133-snap-gene-0.55 maker-scaffold7437-snap-gene-0.45 augustus_masked-scaffold4124-abinit-gene-0.5 maker-scaffold409-augustus-gene-2.47 maker-scaffold4654-augustus-gene-0.23 snap_masked-scaffold3496-abinit-gene-0.16 maker-scaffold5804-augustus-gene-1.39 snap_masked-scaffold9978-abinit-gene-0.38 maker-scaffold11212-augustus-gene-0.25 augustus_masked-scaffold2528-abinit-gene-0.4 maker-scaffold3778-snap-gene-1.49 maker-scaffold2204-snap-gene-0.37 maker-scaffold2050-snap-gene-0.57 maker-scaffold1028-snap-gene-1.36 snap_masked-scaffold983-abinit-gene-0.22 augustus_masked-scaffold3572-abinit-gene-0.3 maker-scaffold2571-augustus-gene-0.31 augustus_masked-scaffold3463-abinit-gene-0.1
maker-scaffold4548-augustus-gene-0.35 maker-scaffold13239-snap-gene-0.29 maker-scaffold5167-augustus-gene-0.22 maker-scaffold1946-augustus-gene-1.58 maker-scaffold1027-augustus-gene-1.36 maker-scaffold32-snap-gene-0.32 maker-scaffold2459-augustus-gene-0.31 maker-scaffold118-augustus-gene-2.30 maker-scaffold8431-snap-gene-0.25 maker-scaffold387-snap-gene-1.27 maker-scaffold6221-augustus-gene-0.28 maker-scaffold832-augustus-gene-1.20 snap_masked-scaffold4226-abinit-gene-1.25 maker-scaffold983-augustus-gene-0.34 maker-scaffold2224-snap-gene-0.37 augustus_masked-scaffold12853-abinit-gene-0.1 maker-scaffold1003-snap-gene-0.37 maker-scaffold6914-snap-gene-0.13 maker-scaffold4264-snap-gene-1.36 maker-scaffold1853-snap-gene-0.39 maker-scaffold13420-augustus-gene-0.16 maker-scaffold6207-augustus-gene-0.28 maker-scaffold628-snap-gene-1.60 maker-scaffold2199-augustus-gene-0.30 maker-scaffold3060-augustus-gene-0.38
maker-scaffold11212-augustus-gene-0.28 maker-scaffold1575-snap-gene-0.23 maker-scaffold6039-augustus-gene-0.32 maker-scaffold2085-augustus-gene-0.22 maker-scaffold4076-augustus-gene-0.39 maker-scaffold10287-augustus-gene-0.35 snap_masked-scaffold16012-abinit-gene-0.38 maker-scaffold18668-augustus-gene-0.6 snap_masked-scaffold419-abinit-gene-0.14 maker-scaffold7488-snap-gene-0.29 snap_masked-scaffold1071-abinit-gene-0.15 maker-scaffold3360-augustus-gene-0.18 maker-scaffold2435-snap-gene-0.45 augustus_masked-scaffold2130-abinit-gene-1.0 augustus_masked-scaffold6986-abinit-gene-0.12 maker-scaffold2724-augustus-gene-0.47 maker-scaffold11123-augustus-gene-0.8 snap_masked-scaffold1577-abinit-gene-1.15 maker-scaffold409-augustus-gene-2.48 maker-scaffold2345-snap-gene-3.22 maker-scaffold4209-snap-gene-0.18 snap_masked-scaffold5079-abinit-gene-0.21 maker-scaffold2871-snap-gene-1.52 maker-scaffold3774-augustus-gene-2.38 maker-scaffold7437-augustus-gene-0.31
maker-scaffold6435-augustus-gene-0.52 maker-scaffold3585-augustus-gene-0.19 maker-scaffold4431-augustus-gene-3.42 maker-scaffold1011-snap-gene-0.31 augustus_masked-scaffold3670-abinit-gene-0.0 maker-scaffold2130-augustus-gene-2.26 maker-scaffold630-augustus-gene-3.35 maker-scaffold326-snap-gene-1.59 snap_masked-scaffold6361-abinit-gene-0.25 maker-scaffold7145-snap-gene-0.53 snap_masked-scaffold2116-abinit-gene-0.21 maker-scaffold13416-snap-gene-0.12 maker-scaffold6299-augustus-gene-0.11 snap_masked-scaffold1391-abinit-gene-1.20 maker-scaffold763-augustus-gene-1.24 maker-scaffold4209-snap-gene-0.19 augustus_masked-scaffold3400-abinit-gene-2.3 maker-scaffold1271-augustus-gene-0.21 maker-scaffold7119-augustus-gene-0.20 maker-scaffold3134-snap-gene-0.35 maker-scaffold17001-snap-gene-0.21 augustus_masked-scaffold6221-abinit-gene-0.5 augustus_masked-scaffold6039-abinit-gene-0.8
